L-tryptophan biosynthesis in Hufsiella ginkgonis

Class: Amino-acid biosynthesis. Proteins placed by automatic annotation (unreviewed entries).

Sub-pathway: L-tryptophan from chorismate
Step 3 of 5: phosphoribosylanthranilate isomerase (EC 5.3.1.24). Genes: trpF (GS398_11345, A0A7K1XY25), trpF (GS398_14480, A0A7K1XZS2)
  N-(5-phospho-beta-D-ribosyl)anthranilate = 1-(2-carboxyphenylamino)-1-deoxy-D-ribulose 5-phosphate [RHEA:21540]
Step 4 of 5: indole-3-glycerol-phosphate synthase (EC 4.1.1.48). Genes: trpC (GS398_02330, A0A7K1XSZ3)
  1-(2-carboxyphenylamino)-1-deoxy-D-ribulose 5-phosphate + H(+) = (1S,2R)-1-C-(indol-3-yl)glycerol 3-phosphate + CO2 + H2O [RHEA:23476]
Step 5 of 5: tryptophan synthase (EC 4.2.1.20). Genes: trpB (GS398_11340, A0A7K1XY40), trpA (GS398_11335, A0A7K1XYT1)
  (1S,2R)-1-C-(indol-3-yl)glycerol 3-phosphate + L-serine = D-glyceraldehyde 3-phosphate + L-tryptophan + H2O [RHEA:10532]
